# Trav13d-4
Organism: Mus musculus (translated from human by orthology)
Identifier: A0A075B618

Regulation collected from pathway and interaction resources:
1. Foxp3 (Forkhead box protein P3) regulates transcription of Trav13d-4 [HTRIdb; PMID 20554955]